Organism: Colletotrichum nymphaeae SA-01. Proteins placed by automatic annotation (unreviewed entries).

Sub-pathway: (S)-3-hydroxy-3-methylglutaryl-CoA from 3-isovaleryl-CoA
Step 2 of 3: methylcrotonoyl-CoA carboxylase (EC 6.4.1.4). Genes: CNYM01_02552 (A0A135TIM7), CNYM01_08067 (A0A135TP04)
  3-methylbut-2-enoyl-CoA + hydrogencarbonate + ATP = 3-methyl-(2E)-glutaconyl-CoA + ADP + phosphate + H(+) [RHEA:13589]

Pathway: L-leucine degradation (amino-acid degradation) in Colletotrichum nymphaeae SA-01.
